FCERI mediated Ca+2 mobilization

Organism: Drosophila melanogaster
Source: Reactome R-DME-2871809

Inferred computationally, by protein orthology, from the curated human pathway; names of forms and residue numbers follow that pathway's proteins.

Parent pathway: Fc epsilon receptor (FCERI) signaling

Evidence (PubMed): 20696166, 10807788, 1309940, 17336609

Steps, following the curated links (steps without a link are placed after those that make their inputs):

Step 1. Activation of Calcineurin
Reaction: Calcineurin (CaN) + CALM1:4xCa2+ + 4 Ca2+ => Calcineurin:Calmodulin (CaN:CaM)
Takes place in: cytosol
Where:
  Calcineurin (CaN) = complex of PPP3R1 (CanB2), PPP3CA,B:Fe3+:Zn2+
  PPP3CA,B:Fe3+:Zn2+ = complex of Fe3+, PPP3CA,B, Zn2+
  PPP3CA,B = any of Homologues of PPP3CB, PPP3CA (CanA-14F)
  Homologues of PPP3CB = any of PPP3CB (CanA1), PPP3CB (Pp2B-14D), PPP3CB (CanA-14F)
  CALM1:4xCa2+ = complex of Homologues of CALM1, 4 Ca2+
  Homologues of CALM1 = any of CALM1 (TpnC41C), CALM1 (TpnC47D), CALM1 (TpnC73F), azot, TpnC4, CALM1 (CG31960), TpnC25D
  Calcineurin:Calmodulin (CaN:CaM) = complex of PPP3CA,B:Calmodulin, Calcineurin alpha regulatory subunit:Calcium
  PPP3CA,B:Calmodulin = complex of PPP3CA,B:Fe3+:Zn2+, CALM1:4xCa2+
  Calcineurin alpha regulatory subunit:Calcium = complex of PPP3R1 (CanB2), 4 Ca2+
Evidence (PubMed): 11015619, 22100452, 18296442, 11123943
Next: step 2
Leads on, in another pathway, to: Calcineurin binds and dephosphorylates NFAT1 in response to WNT/Ca2+ signaling (in Ca2+ pathway)

Step 2. Calcineurin binds and dephosphorylates NFAT
Reaction: H2O + Calcineurin:Calmodulin (CaN:CaM) + phospho-NFAT(1-943) {O-phospho-L-serine at 175, O-phospho-L-serine at 176, O-phospho-L-serine at 178, O-phospho-L-serine at 179, O-phospho-L-serine at 181, O-phospho-L-serine at 233, O-phospho-L-serine at 237, O-phospho-L-serine at 241, O-phospho-L-serine at 278, O-phospho-L-serine at 286, O-phospho-L-serine at 290, O-phospho-L-serine at 257} => NFAT:CaN:CaM + 13 Pi
Takes place in: cytosol
Enzyme or catalyst: Calcineurin:Calmodulin (CaN:CaM), calmodulin-dependent protein phosphatase activity (EC 3.1.3.16)
Where:
  NFAT:CaN:CaM = complex of phospho-NFAT(1-925) {O-phospho-L-serine at 243}, Calcineurin:Calmodulin (CaN:CaM)
Evidence (PubMed): 8799126, 8631904, 12975316, 11030334, 17502104, 10860980
Next: step 3

Step 3. Translocation of CaN:CaM:NFAT to nucleus
Reaction: NFAT:CaN:CaM [cytosol] => NFAT:CaN:CaM [nucleoplasm]
Evidence (PubMed): 11030334

Step 4. Hydrolysis of PIP2 by PLCG
Reaction: PIP2 [plasma membrane] + H2O [cytosol] => DAGs [plasma membrane] + IP3 [cytosol]
Enzyme or catalyst: p-5Y-LAT:p-SHC1:GRB2:SOS1:GADS:p-Y113,Y128,Y145-SLP-76:PLCG1:VAV:p-2Y-BTK/p-2Y-ITK:PIP3 [plasma membrane], phosphatidylinositol-4,5-bisphosphate phospholipase C activity (active unit: phospho-sl(1-1265) {O4'-phospho-L-tyrosine at 753, O4'-phospho-L-tyrosine at 759, O4'-phospho-L-tyrosine at 1217, O4'-phospho-L-tyrosine at 1197}) (EC 3.1.4.11)
Where:
  PIP2 = 1-phosphatidyl-1D-myo-inositol 4,5-bisphosphate(5-)
  DAGs = diglyceride
  IP3 = 1D-myo-inositol 1,4,5-trisphosphate(6-)
  p-5Y-LAT:p-SHC1:GRB2:SOS1:GADS:p-Y113,Y128,Y145-SLP-76:PLCG1:VAV:p-2Y-BTK/p-2Y-ITK:PIP3 = complex of p-5Y-LAT:p-SHC1:GRB2:SOS1:GADS:p-Y113,Y128,Y145-SLP-76:p-PLCG, Vav(1-845), PIP3, p-TEC kinases
  p-5Y-LAT:p-SHC1:GRB2:SOS1:GADS:p-Y113,Y128,Y145-SLP-76:p-PLCG = complex of p-5Y-LAT:p-SHC1:GRB2:SOS1, GADS:p-Y113,Y128,Y145-SLP-76, phospho-sl(1-1265) {O4'-phospho-L-tyrosine at 753, O4'-phospho-L-tyrosine at 759, O4'-phospho-L-tyrosine at 1217, O4'-phospho-L-tyrosine at 1197}
  p-5Y-LAT:p-SHC1:GRB2:SOS1 = complex of p-SHC1:GRB2:SOS, Ghost homologue of p-5Y-LAT-2
  p-SHC1:GRB2:SOS = complex of phospho-Shc(111-583) {O4'-phospho-L-tyrosine at 239, O4'-phospho-L-tyrosine at 240, O4'-phospho-L-tyrosine at 317}, GRB2-1:SOS1
  GRB2-1:SOS1 = complex of drk(1-217), Sos
  GADS:p-Y113,Y128,Y145-SLP-76 = complex of drk(1-330), Ghost homologue of p-Y113,128,145-LCP2
  PIP3 = 1-phosphatidyl-1D-myo-inositol 3,4,5-trisphosphate(7-)
  p-TEC kinases = any of p-Y551-BTK (Btk), p-Y512-ITK (Btk), p-Y519-TEC (Btk), p-Y420-TXK (Btk)
  p-Y551-BTK (Btk): with O4'-phospho-L-tyrosine at 551
  p-Y512-ITK (Btk): with O4'-phospho-L-tyrosine at 512
  p-Y519-TEC (Btk): with O4'-phospho-L-tyrosine at 519
  p-Y420-TXK (Btk): with O4'-phospho-L-tyrosine at 420
Evidence (PubMed): 11395409
Leads on, in another pathway, to: Translocation of PKC theta to plasma membrane (in Downstream TCR signaling)

Step 5. Autophosphorylation of BTK/ITK
Reaction: ATP [cytosol] + p-5Y-LAT:p-SHC1:GRB2:SOS1:GADS:p-Y113,Y128,Y145-SLP-76:PLCG1:VAV:p-TEC kinases:PIP3 [plasma membrane] => p-5Y-LAT:p-SHC1:GRB2:SOS1:GADS:p-Y113,Y128,Y145-SLP-76:PLCG1:VAV:p-2Y-TEC kinases [plasma membrane] + ADP [cytosol]
Enzyme or catalyst: p-5Y-LAT:p-SHC1:GRB2:SOS1:GADS:p-Y113,Y128,Y145-SLP-76:PLCG1:VAV:p-TEC kinases:PIP3 [plasma membrane], protein tyrosine kinase activity (active unit: p-Y551-BTK (Btk)) (EC 2.7.10.2)
Where:
  p-5Y-LAT:p-SHC1:GRB2:SOS1:GADS:p-Y113,Y128,Y145-SLP-76:PLCG1:VAV:p-TEC kinases:PIP3 = complex of Vav(1-845), p-5Y-LAT:p-SHC1:GRB2:SOS1:GADS:p-Y113,Y128,Y145-SLP-76:PLCG, PIP3, p-TEC kinases
  p-5Y-LAT:p-SHC1:GRB2:SOS1:GADS:p-Y113,Y128,Y145-SLP-76:PLCG = complex of p-5Y-LAT:p-SHC1:GRB2:SOS1, GADS:p-Y113,Y128,Y145-SLP-76, sl(2-1290)
  p-5Y-LAT:p-SHC1:GRB2:SOS1:GADS:p-Y113,Y128,Y145-SLP-76:PLCG1:VAV:p-2Y-TEC kinases = complex of Vav(1-845), p-2Y-TEC kinases, p-5Y-LAT:p-SHC1:GRB2:SOS1:GADS:p-Y113,Y128,Y145-SLP-76:PLCG, PIP3
  p-2Y-TEC kinases = any of p-Y223,Y551-BTK (Btk), p-Y206,Y519-TEC (Btk), p-Y180,Y512-ITK (Btk), p-Y91,Y420-TXK (Btk)
  p-Y223,Y551-BTK (Btk): with O4'-phospho-L-tyrosine at 223, O4'-phospho-L-tyrosine at 551
  p-Y206,Y519-TEC (Btk): with O4'-phospho-L-tyrosine at 519, O4'-phospho-L-tyrosine at 206
  p-Y180,Y512-ITK (Btk): with O4'-phospho-L-tyrosine at 512, O4'-phospho-L-tyrosine at 180
  p-Y91,Y420-TXK (Btk): with O4'-phospho-L-tyrosine at 420, O4'-phospho-L-tyrosine at 91
Evidence (PubMed): 7518558, 8629002, 12573241, 17897671, 8630736

Participating genes (18): Btk, CG31960, CanA-14F, CanA1, CanB2, NFAT, Pp2B-14D, Shc, Sos, TpnC25D, TpnC4, TpnC41C, TpnC47D, TpnC73F, Vav, azot, drk, sl